L-methionine biosynthesis via de novo pathway in Comamonas kerstersii

Class: Amino-acid biosynthesis. Proteins placed by automatic annotation (unreviewed entries).

Sub-pathway: L-homoserine from L-aspartate
Step 1 of 3: aspartate kinase (EC 2.7.2.4). Genes: AS359_07145 (A0A0W7Z3A7)
  L-aspartate + ATP = 4-phospho-L-aspartate + ADP [RHEA:23776]
Step 2 of 3: aspartate-semialdehyde dehydrogenase (EC 1.2.1.11). Genes: asd (AS359_13315, A0A0W7YXI5)
  L-aspartate 4-semialdehyde + phosphate + NADP(+) = 4-phospho-L-aspartate + NADPH + H(+) [RHEA:24284]

Sub-pathway: O-succinyl-L-homoserine from L-homoserine
Step 1 of 1: homoserine O-succinyltransferase (EC 2.3.1.46). Genes: metX (AS359_11725, A0A0W7YTI5)
  L-homoserine + succinyl-CoA = O-succinyl-L-homoserine + CoA [RHEA:22008]

Sub-pathway: L-homocysteine from O-succinyl-L-homoserine
Step 1 of 1. Genes: metZ (AS359_06620, A0A0W7YX12)
  O-succinyl-L-homoserine + hydrogen sulfide = L-homocysteine + succinate [RHEA:27826]

Not placed at a step:
Other members. Genes: AS359_13420 (A0A0W7YXN8)
